Gut microbiome atlas model msp_1474, a genome-scale metabolic model of unclassified Bacteroidales (metagenomic species pangenome msp_1474): subsystems with one or two reactions
The model file names no subsystems; reactions are grouped by the subsystem or pathway that their identifiers have in BiGG, VMH, KEGG or MetaCyc, so a group may be only a fragment of its pathway.

(aminomethyl)phosphonate degradation
- H2O + PPi → 2 Phosphate + 2 H+ in the cytosol. Pyrophosphate phosphohydrolase (EC 3.6.1.1), no gene assigned.

Tropane, piperidine and pyridine alkaloid biosynthesis
- 2 Putrescine ⇌ NH3 + Homospermidine in the cytosol. Putrescine:putrescine 4-aminobutyltransferase (ammonia-forming) (EC 2.5.1.44), no gene assigned.

Riboflavin metabolism
- ATP + Riboflavin → ADP + FMN in the cytosol. ATP:riboflavin 5'-phosphotransferase (EC 2.7.1.26), no gene assigned.
- ATP + FMN → PPi + FAD in the cytosol. ATP:FMN adenylyltransferase (EC 2.7.7.2), no gene assigned.

pyruvate fermentation to acetate and lactate I
- NAD + CoA + Pyruvate → NADH + CO2 + Acetyl-CoA in the cytosol. pyruvate:NAD+ 2-oxidoreductase (CoA-acetylating) (EC 1.2.4.1, 1.8.1.4, 2.3.1.12, 1.2.1.51), no gene assigned.

superoxide radicals degradation
- 2 O2- → O2 + H2O2 in the cytosol. Superoxide:superoxide oxidoreductase (EC 1.15.1.1), no gene assigned.

Taurine and hypotaurine metabolism
- ADP + Acetylphosphate → ATP + Acetate + H+ in the cytosol. ATP:acetate phosphotransferase (EC 2.7.2.1, 2.7.2.15), no gene assigned.
- H2O + NAD + 3-Sulfinoalanine → NADH + H+ + L-Cysteate in the cytosol. rxn01758, no gene assigned.

D-Alanine metabolism
- L-Alanine ⇌ D-Alanine in the cytosol. L-Alanine racemase (EC 5.1.1.1), no gene assigned.
- ATP + 2 D-Alanine → ADP + Phosphate + H+ + Ala-Ala in the cytosol. D-AlanineD-Alanine ligase (ADP-forming) (EC 6.3.2.4), no gene assigned.

superpathway of chorismate metabolism
- H2O + GTP → Formate + H+ + 7,8-Dihydroneopterin 3'-triphosphate in the cytosol. GTP 7,8-8,9-dihydrolase (EC 3.5.4.16), no gene assigned.

Glutathione metabolism
- H2O + GSH ⇌ L-Glutamate + Cys-Gly in the cytosol. glutathione hydralase (periplasmic) (EC 2.3.2.2, 3.4.11.4), no gene assigned.
- H2O + Cys-Gly ⇌ Glycine + L-Cysteine in the cytosol. membrane alanyl aminopeptidase (EC 3.4.11.2, 3.4.11.1, 3.4.11.23, 3.4.13.3), no gene assigned.

Sulfur metabolism
- H2O + 3-phosphoadenylylsulfate → Phosphate + H+ + APS in the cytosol. 3'-Phospho-5'-adenylyl sulfate 3'(2')-phosphohydrolase (EC 3.1.3.7), no gene assigned.
- H2O + O2 + Sulfite → H2O2 + Sulfate + H+ in the cytosol. Sulfite:oxygen oxidoreductase (EC 1.8.3.1), no gene assigned.

S-methyl-5-thio-alpha-D-ribose 1-phosphate degradation II
- MTTL + O-Acetyl-L-homoserine → Acetate + L-Methionine + H+ in the cytosol. O-Acetyl-L-homoserine acetate-lyase (adding methanethiol) (EC 2.5.1.49, 4.2.99.10), no gene assigned.

Methane metabolism
- ATP + D-fructose-6-phosphate → ADP + D-fructose-1,6-bisphosphate in the cytosol. ATP:D-fructose-6-phosphate 1-phosphotransferase (EC 2.7.1.11), no gene assigned.
- D-fructose-1,6-bisphosphate ⇌ Glycerone-phosphate + Glyceraldehyde3-phosphate in the cytosol. D-Fructose-1,6-bisphosphate D-glyceraldehyde-3-phosphate-lyase (EC 4.1.2.13), no gene assigned.

sorbitol biosynthesis II
- D-Glucose + D-Fructose → Gluconolactone + Sorbitol in the cytosol. D-Glucose:D-fructose oxidoreductase (EC 1.1.99.28), no gene assigned.

beta-alanine biosynthesis II
- ATP + CoA + H+ + Propionate → PPi + AMP + Propionyl-CoA in the cytosol. Propanoate:CoA ligase (AMP-forming) (EC 6.2.1.17, 6.2.1.1), no gene assigned.

choline-O-sulfate degradation
- H2O + Choline sulfate → Sulfate + H+ + Choline in the cytosol. Choline sulfate sulfohydrolase (EC 3.1.6.6), no gene assigned.

Carbon fixation in photosynthetic organisms
- D-fructose-6-phosphate + Glyceraldehyde3-phosphate ⇌ D-Xylulose5-phosphate + D-Erythrose4-phosphate in the cytosol. D-Fructose 6-phosphate:D-glyceraldehyde-3-phosphate glycolaldehyde (EC 2.2.1.1), no gene assigned.
- Sedoheptulose 1,7-bisphosphate ⇌ Glycerone-phosphate + D-Erythrose4-phosphate in the cytosol. Sedoheptulose 1,7-bisphosphate D-glyceraldehyde-3-phosphate-lyase (EC 4.1.2.13), no gene assigned.

Biotin metabolism
- PPi + Biotinyl-5-AMP → ATP + H+ + BIOT in the cytosol. Biotin:CoA ligase (AMP-forming) (EC 6.2.1.11, 6.3.4.9, 6.3.4.10, 6.3.4.11, 6.3.4.15), no gene assigned.
- Biotinyl-5-AMP + Apo-[carboxylase] → AMP + Holo-[carboxylase] in the cytosol. Biotinyl-5'-AMP:apo-[carboxylase] ligase (AMP-forming) (EC 6.3.4.9, 6.3.4.10, 6.3.4.11, 6.3.4.15), no gene assigned.

Toluene degradation
- H2O + NAD + p-Hydroxybenzaldehyde → NADH + 2 H+ + 4-Hydroxybenzoate in the cytosol. 4-hydroxybenzaldehyde:NAD+ oxidoreductase (EC 1.2.1.28, 1.2.1.64, 1.2.1.67), no gene assigned.

Synthesis and degradation of ketone bodies
- HMG-CoA ⇌ Acetyl-CoA + Acetoacetate in the cytosol. (S)-3-Hydroxy-3-methylglutaryl-CoA acetoacetate-lyase (EC 4.1.3.4), no gene assigned.
- NAD + (R)-3-Hydroxybutanoate ⇌ NADH + H+ + Acetoacetate in the cytosol. (R)-3-Hydroxybutanoate:NAD+ oxidoreductase (EC 1.1.1.30), no gene assigned.

L-idonate degradation
- NADH + H+ + 5-Dehydrogluconate → NAD + GLCN in the cytosol. D-Gluconate:NAD+ 5-oxidoreductase (EC 1.1.1.69), no gene assigned.
- NADPH + H+ + 5-Dehydrogluconate → NADP + GLCN in the cytosol. D-Gluconate:NADP+ 5-oxidoreductase (EC 1.1.1.69), no gene assigned.

sedoheptulose bisphosphate bypass
- ATP + Sedoheptulose7-phosphate → ADP + Sedoheptulose 1,7-bisphosphate in the cytosol. ATP:Sedoheptulose 7-phosphate 1-phosphotransferase (EC 2.7.1.11), no gene assigned.

homospermidine biosynthesis
- Putrescine + Spermidine ⇌ 1,3-Propanediamine + Homospermidine in the cytosol. Spermidine:putrescine 4-aminobutyltransferase (EC 2.5.1.45, 2.5.1.44), no gene assigned.

Caprolactam degradation
- NADH + H+ + Cyclohexanone → NAD + Hexalin in the cytosol. cyclohexanol:NAD+ oxidoreductase (EC 1.1.1.90, 1.1.1.245), no gene assigned.

L-lysine biosynthesis I
- Pyruvate + L-Aspartate4-semialdehyde → 2 H2O + H+ + Dihydrodipicolinate in the cytosol. L-Aspartate-4-semialdehyde hydro-lyase (adding pyruvate and (EC 4.2.1.52), no gene assigned.

Cyanoamino acid metabolism
- H2O + (R)-Amygdalin → D-Glucose + (R)-Prunasin in the cytosol. amygdalin beta-glucosidase (EC 3.2.1.117), no gene assigned.
- H2O + (R)-Prunasin → D-Glucose + Mandelonitrile in the cytosol. (R)-Prunasin beta-D-glucohydrolase (EC 3.2.1.118), no gene assigned.

Tyrosine metabolism
- ATP + CoA + H+ + 4-Hydroxyphenylacetate → PPi + AMP + 4-Hydroxyphenylacetyl-CoA in the cytosol. 4-Hydroxyphenylacetate:CoA ligase (AMP-forming) (EC 6.2.1.30, 6.2.1.-), no gene assigned.
- NADH + H+ + 3,4-Dihydroxymandelaldehyde → NAD + 3,4-Dihydroxyphenylethyleneglycol in the cytosol. 3,4-Dihydroxyphenylethyleneglycol:NAD+ oxidoreductase (EC 1.1.1.1), no gene assigned.

glycocholate metabolism (bacteria)
- NADH + H+ + 3alpha,12alpha-Dihydroxy-7-oxo-5beta-cholanate → NAD + Cholate in the cytosol. 3alpha,7alpha,12alpha-Trihydroxy-5beta-cholanate:NAD+ (EC 1.1.1.159), no gene assigned.

Fatty Acid Degradation
- (S)-3-Hydroxybutyryl-CoA ⇌ H2O + Crotonyl-CoA in the cytosol. (S)-3-Hydroxybutanoyl-CoA hydro-lyase (EC 4.2.1.17), no gene assigned.
- NADH + H+ + RCHO → NAD + 1-Alcohol in the cytosol. primary_alcohol:NAD+ oxidoreductase (EC 1.1.1.1, 1.1.1.71), no gene assigned.

Lysine degradation
- Glycine + 4-Trimethylammoniobutanal ⇌ 3-Hydroxy-N6,N6,N6-trimethyl-L-lysine in the cytosol. 5,10-Methylenetetrahydrofolate:glycine hydroxymethyltransferase (EC 2.1.2.1, 4.1.2.-), no gene assigned.

Xylene degradation
- O2 + 3-Methylcatechol → H+ + 2-Hydroxy-6-oxo-hept-2,4-dienoate in the cytosol. 3-Methylcatechol:oxygen 2,3-oxidoreductase(decyclizing) (EC 1.13.11.2), no gene assigned.
- O2 + 4-Methylcatechol → H+ + 2-Hydroxy-5-methyl-cis,cis-muconic semialdehyde in the cytosol. 4-Methylcatechol:oxygen 2,3-oxidoreductase(decyclizing) (EC 1.13.11.2), no gene assigned.

D-Arginine and D-ornithine metabolism
- H2O + NADP + 2,4-Diaminopentanoate ⇌ NADPH + NH3 + H+ + 2-Amino-4-oxopentanoate in the cytosol. D-threo-2,4-diaminopentanoate:NADP+ oxidoreductase(phosphorylating) (EC 1.2.1.12, 1.4.1.12), no gene assigned.

Steroid biosynthesis
- S-Adenosyl-L-methionine + Zymosterol → S-Adenosyl-homocysteine + H+ + Fecosterol in the cytosol. S-Adenosyl-L-methionine:zymosterol C-methyltransferase (EC 2.1.1.41), no gene assigned.
- S-Adenosyl-L-methionine + Cycloartenol → S-Adenosyl-homocysteine + H+ + 24-Methylenecycloartanol in the cytosol. rxn07312 (EC 2.1.1.41), no gene assigned.

Ether lipid metabolism
- H2O + 2-Acetyl-1-alkyl-sn-glycero-3-phosphocholine → Acetate + H+ + 1-Alkyl-sn-glycero-3-phosphocholine in the cytosol. 1-Alkyl-2-acetyl-sn-glycero-3-phosphocholine acetohydrolase (EC 3.1.1.47), no gene assigned.
- Acyl-CoA + 1-Alkyl-sn-glycero-3-phosphate → CoA + 2-Acyl-1-alkyl-sn-glycero-3-phosphate in the cytosol. Acetyl-CoA:1-alkyl-sn-glycero-3-phosphate 2-O-acetyltransferase (EC 2.3.1.51), no gene assigned.

lactose degradation II
- H2O + 3-Ketolactose → beta-D-Glucose + 3-Keto-beta-D-galactose in the cytosol. 3-Ketolactose galactohydrolase (EC 3.2.1.23), no gene assigned.

Selenocompound metabolism
- H2O + Selenocystathionine → NH3 + Pyruvate + Selenohomocysteine in the cytosol. Selenocystathionine L-homocysteine-lyase (deaminating) (EC 4.4.1.8), no gene assigned.
- 3 NADPH + 3 H+ + Selenite → 3 H2O + 3 NADP + Selenide in the cytosol. Hydrogen selenide:NADP+ oxidoreductase (EC 1.8.1.-), no gene assigned.

Phenylpropanoid biosynthesis
- H2O + beta-D-Glucosyl-2-coumarinate → D-Glucose + 2-Coumarinate in the cytosol. beta-D-Glucosyl-2-coumarinate glucohydrolase (EC 3.2.1.21), no gene assigned.

Styrene degradation
- O2 + 3-Vinylcatechol → H+ + 2-Hydroxy-6-oxoocta-2,4,7-trienoate in the cytosol. rxn03704 (EC 1.13.11.2), no gene assigned.
- H2O + Acrylamide → NH3 + Acrylate in the cytosol. AMID5 (EC 3.5.1.4), no gene assigned.

Chlorocyclohexane and chlorobenzene degradation
- O2 + 4-Chlorocatechol → H+ + 5-Chloro-2-hydroxymuconic semialdehyde in the cytosol. rxn03706 (EC 1.13.11.2), no gene assigned.

Ethylbenzene degradation
- CoA + Benzoyl acetyl-CoA → Acetyl-CoA + Benzoyl-CoA in the cytosol. rxn03796 (EC 2.3.1.16, 2.3.1.-), no gene assigned.

Atrazine degradation
- Ethylamine + N-Isopropylammelide → H2O + H+ + Hydroxyatrazine in the cytosol. 4-(Ethylamino)-2-hydroxy-6-(isopropylamino)-1,3,5-triazine (EC 3.5.99.3), no gene assigned.
- H2O + 2-Chloro-4-hydroxy-6-amino-1,3,5-triazine ⇌ H+ + Cl- + Ammelide in the cytosol. 4-(ethylamino)-2-hydroxy-6-(isopropylamino)-1,3,5-triazine (EC 3.5.99.3), no gene assigned.

poly(ribitol phosphate) wall teichoic acid biosynthesis I (B. subtilis)
- UDP-N-acetyl-D-mannosamine + Undecaprenyl diphospho N-acetyl-glucosamine ⇌ UDP + N-Acetyl-beta-D-mannosaminyl-1,4-N-acetyl-D- glucosaminyldiphosphoundecaprenol in the cytosol. UDP-N-acetyl-D-mannosamine:N-acetyl-beta-D- (EC 2.4.1.187), no gene assigned.

Butirosin and neomycin biosynthesis
- NADH + FMN + H+ → NAD + FMNH2 in the cytosol. FMNH2:NAD+ oxidoreductase (EC 1.5.1.29), no gene assigned.
- NADPH + FMN + H+ → NADP + FMNH2 in the cytosol. FMNH2:NADP+ oxidoreductase (EC 1.5.1.29), no gene assigned.

Biosynthesis of ansamycins
- ribose-5-phosphate + Aminofructose 6-phosphate → Sedoheptulose7-phosphate + Iminoerythrose 4-phosphate in the cytosol. sedoheptulose-7-phosphate:D-glyceraldehyde-3-phosphate (EC 2.2.1.1), no gene assigned.

Naphthalene degradation
- NADH + H+ + 1-Naphthaldehyde → NAD + 1-Naphthalenemethanol in the cytosol. alcohol:NAD+ oxidoreductase (EC 1.1.1.1), no gene assigned.
- NADH + H+ + 2-Naphthaldehyde → NAD + (2-Naphthyl)methanol in the cytosol. alcohol:NAD+ oxidoreductase (EC 1.1.1.1), no gene assigned.

Metabolism of xenobiotics by cytochrome P450
- NADP + 1,2-Dihydronaphthalene-1,2-diol → NADPH + H+ + 1,2-Naphthalenediol in the cytosol. 1,2-Dihydronaphthalene-1,2-diol dehydrogenase (EC 1.3.1.20), no gene assigned.

oxalate degradation II
- Oxalate + Formyl-CoA ⇌ Formate + Oxalyl-CoA in the cytosol. formyl-CoA:oxalate CoA-transferase (EC 2.8.3.16), no gene assigned.

tetrahydropteridine recycling
- NAD + Tetrahydropteridine → NADH + H+ + Dihydropteridine in the cytosol. 5,6,7,8-tetrahydropteridine:NADH+ oxidoreductase (EC 1.5.1.34), no gene assigned.
- NADP + Tetrahydropteridine → NADPH + H+ + Dihydropteridine in the cytosol. 5,6,7,8-tetrahydropteridine:NADPH+ oxidoreductase (EC 1.5.1.34), no gene assigned.

long-chain fatty acid activation
- ATP + CoA + H+ + Myristic acid → PPi + AMP + Myristoyl-CoA in the cytosol. fatty-acid--CoA ligase (tetradecanoate) (EC 6.2.1.3), no gene assigned.

hydrogen oxidation II (aerobic, NAD)
- NAD + H2 → NADH + H+ in the cytosol. Hydrogen:NAD+ oxidoreductase (EC 1.12.1.2), no gene assigned.

N-Glycan biosynthesis
- GDP-mannose + Dolichyl phosphate ⇌ GDP + Dolichyl phosphate D-mannose in the cytosol. GDPmannose:dolichyl-phosphate O-beta-D-mannosyltransferase (EC 2.4.1.83), no gene assigned.

Glycosphingolipid biosynthesis - ganglio series
- H2O + GM2 → N-Acetyl-D-chondrosamine + GM3 in the cytosol. N-Acetyl-D-galactosaminyl-(N-acetylneuraminyl)-D-galactosyl-D- (EC 3.2.1.52), no gene assigned.

hydrogen oxidation III (anaerobic, NADP)
- NADP + H2 → NADPH + H+ in the cytosol. hydrogen:NADP+ oxidoreductase (EC 1.12.1.2), no gene assigned.

hypusine biosynthesis
- NADH + 2 H+ + Dehydrospermidine → NAD + Spermidine in the cytosol. rxn07308 (EC 2.5.1.46), no gene assigned.

UREA CYCLE
- 2 ATP + NH3 + H2CO3 → 2 ADP + Phosphate + H+ + Carbamoylphosphate in the cytosol. rxn07456 (EC 6.3.5.5), no gene assigned.

Ascorbate and aldarate metabolism
- H2O + L-Galactose 1-phosphate → Phosphate + H+ + L-Galactose in the cytosol. rxn07489 (EC 3.1.3.-), no gene assigned.

Biosynthesis of unsaturated fatty acids
- NADPH + H+ + 3-Oxostearoyl-CoA → NADP + 3-Hydroxystearoyl-CoA in the cytosol. rxn07573 (EC 1.1.1.-), no gene assigned.

Geraniol degradation
- CoA + 7-Methyl-3-oxo-6-octenoyl-CoA → Acetyl-CoA + 5-Methylhex-4-enoyl-CoA in the cytosol. 7-methyl-3-oxo-6-octenoyl-CoA:acetyl-CoA C-acyltransferase (EC 2.3.1.16), no gene assigned.
- CoA + 5-Methyl-3-oxo-4-hexenoyl-CoA → Acetyl-CoA + Dimethylacryloyl-CoA in the cytosol. 3-methylcrotonyl-CoA:acetyl-CoA C-acyltransferase (EC 2.3.1.16), no gene assigned.

superpathway of cytosolic glycolysis (plants), pyruvate dehydrogenase and TCA cycle
- NAD + CoA + 2-Oxoglutarate → NADH + CO2 + Succinyl-CoA in the cytosol. 2-Oxogluterate dehydrogenase (EC 1.2.4.2, 1.8.1.4, 2.3.1.61), no gene assigned.

superpathway of fatty acid biosynthesis II (plant)
- H2O + Palmitoyl-ACP → H+ + Palmitate + ACP in the cytosol. fatty-acyl-ACP hydrolase (EC 3.1.2.14), no gene assigned.

Flavone and flavonol biosynthesis
- H2O + Luteolin 7-O-[beta-D-glucuronosyl-(1->2)-beta-D-glucuronide]-4'-O-beta-D- glucuronide → Glucuronate + Luteolin 7-O-beta-D-diglucuronide in the cytosol. beta-D-glucuronoside glucuronosohydrolase (EC 3.2.1.31), no gene assigned.

Drug metabolism - cytochrome P450
- H2O + Monoethylglycinexylidide ⇌ H+ + 2,6-DMA + N-Ethylglycine in the cytosol. Monoethylglycinexylidide amidohydrolase (EC 3.1.1.1), no gene assigned.

Chloroalkane and chloroalkene degradation
- NAD + trans-3-Chloro-2-propene-1-ol ⇌ NADH + H+ + 3-Chloroallyl aldehyde in the cytosol. trans-3-Chloro-2-propene-1-ol:NAD+ oxidoreductase (EC 1.1.1.1), no gene assigned.
- NAD + cis-3-Chloro-2-propene-1-ol ⇌ NADH + H+ + cis-3-Chloroallyl aldehyde in the cytosol. cis-3-Chloro-2-propene-1-ol:NAD+ oxidoreductase (EC 1.1.1.1), no gene assigned.

ATP biosynthesis
- ADP [cytosol] + Phosphate [cytosol] + 4 H+ [extracellularC] → H2O [cytosol] + ATP [cytosol] + 3 H+ [cytosol]. ATP synthase (four protons for one ATP) (periplasm) (EC 3.6.3.14, 7.1.2.2), no gene assigned.

L-leucine degradation I
- ADP + Phosphate + Isovaleryl-CoA → ATP + CoA + Isovaleric acid in the cytosol. 4-Methyl-2-oxopentanoate:NAD+ oxidoreductase (EC 1.2.1.25), no gene assigned.